Vitamin B6 metabolism in Sediminibacterium salmoneum NBRC 103935
Subsystem of AGORA2 Sediminibacterium salmoneum NBRC 103935, a genome-scale metabolic model of Sediminibacterium salmoneum NBRC 103935, version 2.01. It holds 9 reactions and 8 genes.

- D-Erythrose 4-phosphate + H2O + NAD+ ⇌ 4-Phospho-D-erythronate + 2 H+ + NADH in the cytosol. Erythrose 4-phosphate dehydrogenase (EC 1.2.1.72), encoded by P767_RS0100710. MetaNetX MNXR1822.
- 3-Amino-2-oxopropyl phosphate + 1-deoxy-D-xylulose 5-phosphate → 2 H2O + H+ + Pyridoxine 5-phosphate + phosphate in the cytosol. pyridoxine 5-phosphate synthase (EC 2.6.99.2), encoded by P767_RS0105415. MetaNetX MNXR8716.
- O2 + Pyridoxine 5-phosphate → Hydrogen peroxide + Pyridoxal 5-phosphate in the cytosol. Pyridoxine 5-Phosphate Oxidase (EC 1.4.3.5), encoded by P767_RS0103280 or P767_RS0110020. MetaNetX MNXR4138.
- NAD+ + Pyridoxine 5-phosphate → H+ + NADH + Pyridoxal 5-phosphate in the cytosol. pyridoxine 5-phosphate oxidase (anaerboic (EC 1.4.3.5), no gene assigned.
- Glyceraldehyde 3-phosphate + L-glutamine + D-ribulose 5-phosphate(2-) → L-glutamate + 3 H2O + H+ + phosphate + Pyridoxal 5-phosphate in the cytosol. Pyridoxine biosynthesis glutamine amidotransferase (EC 2.4.2.-), no gene assigned. MetaNetX MNXR79873.
- L-glutamate + 2-Oxo-3-hydroxy-4-phosphobutanoate ⇌ 2-Oxoglutarate + O-Phospho-4-hydroxy-L-threonine in the cytosol. O-Phospho-4-hydroxy-L-threonine:2-oxoglutarate aminotransferase (EC 2.6.1.52), encoded by P767_RS0112640. MetaNetX MNXR32039.
- H2O + O-Phospho-4-hydroxy-L-threonine → 4-Hydroxy-L-threonine + phosphate in the cytosol. 4-Hydroxy-L-threonine synthase (EC 4.2.3.1), encoded by P767_RS15710 or P767_RS0112730. MetaNetX MNXR239.
- NAD+ + O-Phospho-4-hydroxy-L-threonine ⇌ 2-Amino-3-oxo-4-phosphonooxybutyrate + H+ + NADH in the cytosol. NAD-dependent threonine 4-phosphate dehydrogenase (EC 1.1.1.262), encoded by P767_RS0113795. MetaNetX MNXR85368.
- H2O + O2 + Pyridoxamine 5-phosphate → Hydrogen peroxide + Ammonium + Pyridoxal 5-phosphate in the cytosol. Pyridoxamine 5-Phosphate Oxidase (EC 1.4.3.5), encoded by P767_RS0110020 or P767_RS0103280. MetaNetX MNXR84084.

Genes: P767_RS15710, P767_RS0112730, P767_RS0100710, P767_RS0112640, P767_RS0103280, P767_RS0110020, P767_RS0105415, P767_RS0113795